Base excision repair - Phaeodactylum tricornutum
KEGG pathway pti03410
Organism: Phaeodactylum tricornutum (Eukaryotes > Protists > Stramenopiles > Diatoms)
The steps and any description are KEGG's general ones. This genome's genes are matched to them by orthology.
Class: Genetic Information Processing > Replication and repair

[Genes]
* PHATRDRAFT_12645: hypothetical protein [K10773; EC 3.2.2.-, 4.2.99.18]
* PHATRDRAFT_48620: hypothetical protein [K03575; EC 3.2.2.31]
* PHATR_2432: hypothetical protein [K10862; EC 3.1.4.-]
* PHATRDRAFT_54677: DNA polymerase delta [K02327; EC 2.7.7.7]
* PHATRDRAFT_37723: hypothetical protein [K02328]
* PHATR_46719: hypothetical protein [K03504]
* PHATRDRAFT_52678: DNA polymerase epsilon catalytic subunit that participates with PCNA in late in S phase DNA replication [K02324; EC 2.7.7.7]
* PHATRDRAFT_50274: hypothetical protein [K02325; EC 2.7.7.7]
* PCNA (PHATRDRAFT_29196): proliferating cell nuclear antigen [K04802]
* PHATR_43994: hypothetical protein [K10754]
* RFC2 (PHATRDRAFT_49374): hypothetical protein [K10755]
* RFC4 (PHATRDRAFT_9547): hypothetical protein [K10755]
* RFC5 (PHATRDRAFT_11922): hypothetical protein [K10756]
* RFC3 (PHATRDRAFT_50732): hypothetical protein [K10756]
* PHATRDRAFT_48638: hypothetical protein [K04799; EC 3.1.-.-]
* PHATR_51005: hypothetical protein [K10747; EC 6.5.1.1, 6.5.1.6, 6.5.1.7]
* PHATRDRAFT_44981: hypothetical protein [K10563; EC 3.2.2.23, 4.2.99.18]
* PHATRDRAFT_51407: pol1-like DNA polymerase [K02335; EC 2.7.7.7]
